NAD(+) biosynthesis in Coturnix japonica

Class: Cofactor biosynthesis. Proteins placed by automatic annotation (unreviewed entries).

Sub-pathway: nicotinamide D-ribonucleotide from 5-phospho-alpha-D-ribose 1-diphosphate and nicotinamide
Step 1 of 1: nicotinamide phosphoribosyltransferase (EC 2.4.2.12). Genes: NAMPT (A0A8C2T400)
  beta-nicotinamide D-ribonucleotide + diphosphate = 5-phospho-alpha-D-ribose 1-diphosphate + nicotinamide + H(+) [RHEA:16149]

Sub-pathway: nicotinate D-ribonucleotide from nicotinate
Step 1 of 1: nicotinate phosphoribosyltransferase (EC 6.3.4.21). Genes: NAPRT (A0A8C2THF8)
  5-phospho-alpha-D-ribose 1-diphosphate + nicotinate + ATP + H2O = nicotinate beta-D-ribonucleotide + ADP + phosphate + diphosphate [RHEA:36163]

Sub-pathway: quinolinate from L-kynurenine
Step 1 of 3: kynurenine 3-monooxygenase (EC 1.14.13.9). Genes: KMO (A0A8C2TIP4)
  L-kynurenine + NADPH + O2 + H(+) = 3-hydroxy-L-kynurenine + NADP(+) + H2O [RHEA:20545]
Step 2 of 3: kynureninase (EC 3.7.1.3). Genes: KYNU (A0A8C2UH24)
  L-kynurenine + H2O = anthranilate + L-alanine + H(+) [RHEA:16813]
  3-hydroxy-L-kynurenine + H2O = 3-hydroxyanthranilate + L-alanine + H(+) [RHEA:25143]
Step 3 of 3: 3-hydroxyanthranilate 3,4-dioxygenase (EC 1.13.11.6). Genes: HAAO (A0A8C2TAJ6)
  3-hydroxyanthranilate + O2 = (2Z,4Z)-2-amino-3-carboxymuconate 6-semialdehyde [RHEA:17953]

Sub-pathway: nicotinate D-ribonucleotide from quinolinate
Step 1 of 1: nicotinate-nucleotide diphosphorylase (carboxylating) (EC 2.4.2.19). Genes: QPRT (A0A8C2SS17)
  nicotinate beta-D-ribonucleotide + CO2 + diphosphate = quinolinate + 5-phospho-alpha-D-ribose 1-diphosphate + 2 H(+) [RHEA:12733]

Sub-pathway: deamido-NAD(+) from nicotinate D-ribonucleotide
Step 1 of 1: nicotinate-nucleotide adenylyltransferase (EC 2.7.7.18); nicotinamide-nucleotide adenylyltransferase (EC 2.7.7.1). Genes: NMNAT3 (A0A8C2SZU2), NMNAT1 (A0A8C2TKK6), NMNAT2 (A0A8C2UG83)
  nicotinate beta-D-ribonucleotide + ATP + H(+) = deamido-NAD(+) + diphosphate [RHEA:22860]
  beta-nicotinamide D-ribonucleotide + ATP + H(+) = diphosphate + NAD(+) [RHEA:21360]

Sub-pathway: NAD(+) from deamido-NAD(+) (L-Gln route)
Step 1 of 1: NAD(+) synthase (glutamine-hydrolyzing) (EC 6.3.5.1). Genes: NADSYN1 (A0A8C2TS10)
  deamido-NAD(+) + L-glutamine + ATP + H2O = L-glutamate + AMP + diphosphate + NAD(+) + H(+) [RHEA:24384]
